Adenosylcobalamin biosynthesis in Gibbsiella quercinecans

Class: Cofactor biosynthesis. Proteins placed by automatic annotation (unreviewed entries).

Sub-pathway: adenosylcobalamin from cob(II)yrinate a,c-diamide
Step 2 of 7: corrinoid adenosyltransferase (EC 2.5.1.17). Genes: AWC35_24415 (A0A250B818)
  2 cob(II)alamin + reduced [electron-transfer flavoprotein] + 2 ATP = 2 adenosylcob(III)alamin + 2 triphosphate + oxidized [electron-transfer flavoprotein] + 3 H(+) [RHEA:28671]
  2 cob(II)yrinate a,c diamide + reduced [electron-transfer flavoprotein] + 2 ATP = 2 adenosylcob(III)yrinate a,c-diamide + 2 triphosphate + oxidized [electron-transfer flavoprotein] + 3 H(+) [RHEA:11528]

Sub-pathway: precorrin-2 from uroporphyrinogen III
Step 1 of 1: uroporphyrinogen-III C-methyltransferase (EC 2.1.1.107); precorrin-2 dehydrogenase (EC 1.3.1.76); sirohydrochlorin ferrochelatase (EC 4.99.1.4). Genes: cysG (AWC35_08320, A0A250B060), cysG (AWC35_12870, A0A250B2H3)
  uroporphyrinogen III + 2 S-adenosyl-L-methionine = precorrin-2 + 2 S-adenosyl-L-homocysteine + H(+) [RHEA:32459]
  precorrin-2 + NAD(+) = sirohydrochlorin + NADH + 2 H(+) [RHEA:15613]
  siroheme + 2 H(+) = sirohydrochlorin + Fe(2+) [RHEA:24360]
